Ubiquinone and other terpenoid-quinone biosynthesis in Lautropia dentalis
Subsystem of 2490857.3 (emmamglass/ProbioticsAndWomensHealth), a genome-scale metabolic model of Lautropia dentalis. It holds 21 reactions and 30 genes.
The model file names no subsystems; reactions are grouped by the subsystem or pathway that their identifiers have in BiGG, VMH, KEGG or MetaCyc, so a group may be only a fragment of its pathway.
The model names genes by KEGG entries, such as cmai:BFX80_09195. These are probably homologs, not this organism's own genes.

- 4-Hydroxybenzoyl-CoA + H2O -> 4-Hydroxybenzoate + CoA + H+ in the cytosol. 4-Hydroxybenzoyl-CoA hydrolase (EC 3.1.2.23), encoded by cmai:BFX80_09195.
- 4-Hydroxybenzoate + Farnesylfarnesylgeraniol -> 3-Octaprenyl-4-hydroxybenzoate + PPi + H+ in the cytosol. All-Trans-Octaprenyl-Diphosphate:4-Hydroxybenzoate 3-Octaprenyltransferase (EC 2.5.1.-, 2.5.1.39), encoded by lmir:NCTC12852_02304.
- Polyprenyl diphosphate + 4-Hydroxybenzoate <-> PPi + H+ + 4-Hydroxy-3-polyprenylbenzoate in the cytosol. Polyisopentenylpyrolinate:4-hydroxybenzoate nonaprenyltransferase (EC 2.5.1.-, 2.5.1.39), encoded by lmir:NCTC12852_02304.
- 2-Polyprenylphenol + CO2 <-> 4-Hydroxy-3-polyprenylbenzoate + H+ in the cytosol. 4-hydroxy-3-polyprenylbenzoate carboxy-lyase (EC 4.1.1.-), encoded by lmir:NCTC12852_02388 or ecor:SAMEA4412678_0327.
- L-Tyrosine + 2-Oxoglutarate <-> p-hydroxyphenylpyruvate + L-Glutamate in the cytosol. Tyrosine Transaminase (EC 2.6.1.1, 2.6.1.5, 2.6.1.57), encoded by lmir:NCTC12852_01220 or lmir:NCTC12852_01766 or lmir:NCTC12852_01771.
- 2-Methyl-6-phytylquinol + S-Adenosyl-L-methionine -> 2,3-Dimethyl-5-phytylquinol + S-Adenosyl-homocysteine + H+ in the cytosol. R07501 (EC 2.1.1.-, 2.1.1.295), encoded by apra:G3A50_06175.
- S-Adenosyl-L-methionine + 2-Polyprenyl-6-methoxy-1,4-benzoquinone <-> 2-Polyprenyl-3-methyl-6-methoxy-1,4-benzoquinone + S-Adenosyl-homocysteine + H+ in the cytosol. R08774 (EC 2.1.1.201), encoded by nsi:A6J88_08850 or lmir:NCTC12852_00094 or mchi:AN480_12895.
- S-Adenosyl-L-methionine + 2dmmq7 <-> S-Adenosyl-homocysteine + H+ + mql7 in the cytosol. S-Adenosyl-L-Methione:Demethylmenaquinone Methyltransferase (EC 2.1.1.163), encoded by nsi:A6J88_08850 or lmir:NCTC12852_00094 or mchi:AN480_12895.
- Demethylmenaquinol + S-Adenosyl-L-methionine <-> S-Adenosyl-homocysteine + H+ + Menaquinol in the cytosol. S-adenosyl-L-methione:demethylmenaquinol methyltransferase (EC 2.1.1.163), encoded by nsi:A6J88_08850 or lmir:NCTC12852_00094 or mchi:AN480_12895.
- 2-Octaprenyl-3-methyl-5-hydroxy-6-methoxy-1,4-benzoquinone + S-Adenosyl-L-methionine <-> Ubiquinone-8 + S-Adenosyl-homocysteine + 3 H+ in the cytosol. R05614 (EC 2.1.1.64), encoded by lmir:NCTC12852_01215 or ccn:H924_05950 or egm:AYC65_00615 or bmk:DM80_3387 or lab:LA76x_1081 or smt:Smal_2740.
- S-Adenosyl-L-methionine + 2-Octaprenyl-6-hydroxyphenol <-> 2-Octaprenyl-6-methoxyphenol + S-Adenosyl-homocysteine + H+ in the cytosol. S-Adenosyl-L-Methionine:3-(All-Trans-Octaprenyl)Benzene-1,2-Diol 2-O-Methyltransferase (EC 2.1.1.222), encoded by lmir:NCTC12852_01215 or ccn:H924_05950 or egm:AYC65_00615 or bmk:DM80_3387 or lab:LA76x_1081 or smt:Smal_2740.
- S-Adenosyl-L-methionine + 3-Polyprenylcatechol <-> S-Adenosyl-homocysteine + H+ + 2-Polyprenyl-6-methoxyphenol in the cytosol. S-Adenosyl-L-Methionine:3-Polyprenylcatechol 1-O-Methyltransferase; (EC 2.1.1.-, 2.1.1.222), encoded by lmir:NCTC12852_01215 or ccn:H924_05950 or egm:AYC65_00615 or bmk:DM80_3387 or lab:LA76x_1081 or smt:Smal_2740.
- 2-Polyprenyl-3-methyl-5-hydroxy-6-methoxy-1,4-benzoquinone + S-Adenosyl-L-methionine <-> S-Adenosyl-homocysteine + Q in the cytosol. R08781 (EC 2.1.1.114, 2.1.1.64), encoded by lmir:NCTC12852_01215 or ccn:H924_05950 or egm:AYC65_00615 or bmk:DM80_3387 or lab:LA76x_1081 or smt:Smal_2740.
- 2-Polyprenyl-6-methoxyphenol + O2 <-> 2-Polyprenyl-6-methoxy-1,4-benzoquinone + H2O in the cytosol. R08773 (EC 1.14.13.-), encoded by adt:APT56_05315.
- mql7 + NADH + H+ <-> Menaquinol + NAD in the cytosol. Nadh:Menaquinone Oxidoreductase (EC 1.6.5.2), encoded by esj:SJ05684_b55300 or lmir:NCTC12852_02385 or kot:EH164_15070 or cvi:CV_0290 or dat:HRM2_16600 or nfl:COO91_09406 or adt:APT56_17420 or micg:GJV80_21765.
- 1-4-Dihydroxy-2-naphthoate + Phytyl diphosphate -> Demethylphylloquinone + CO2 + PPi + 2 H+ in the cytosol. rxn04673 (EC 2.5.1.-), encoded by lmir:NCTC12852_01767.
- S-Adenosyl-L-methionine + Demethylphylloquinone -> Vitamin K1 + S-Adenosyl-homocysteine + H+ in the cytosol. rxn04674 (EC 2.1.1.163), encoded by nsi:A6J88_08850 or lmir:NCTC12852_00094 or mchi:AN480_12895.
- 2-Octaprenyl-6-methoxy-1,4-benzoquinone + S-Adenosyl-L-methionine -> 2-Octaprenyl-3-methyl-6-methoxy-1,4-benzoquinone + S-Adenosyl-homocysteine + H+ in the cytosol. rxn03397_c (EC 2.1.1.201), encoded by nsi:A6J88_08850 or lmir:NCTC12852_00094 or mchi:AN480_12895.
- 2-Octaprenylphenol + NADPH + O2 + H+ -> 2-Octaprenyl-6-hydroxyphenol + H2O + NADP in the cytosol. rxn03394 (EC 1.14.13.-), encoded by lmir:NCTC12852_00029 or lmir:NCTC12852_00211.
- NADPH + O2 + H+ + 2-Polyprenylphenol <-> 3-Polyprenylcatechol + H2O + NADP in the cytosol. 2-polyprenylphenol,NADPH:oxygen oxidoreductase (6-hydroxylating), encoded by lmir:NCTC12852_00029 or lmir:NCTC12852_00211.
- Chorismate <-> Isochorismate in the cytosol. Menf (EC 5.4.4.2, 5.4.99.6), encoded by lmir:NCTC12852_02486.

Genes: cmai:BFX80_09195, esj:SJ05684_b55300, lmir:NCTC12852_02385, kot:EH164_15070, cvi:CV_0290, dat:HRM2_16600, nfl:COO91_09406, adt:APT56_17420, micg:GJV80_21765, lmir:NCTC12852_01220, lmir:NCTC12852_01766, lmir:NCTC12852_01771, lmir:NCTC12852_02388, ecor:SAMEA4412678_0327, apra:G3A50_06175, lmir:NCTC12852_01767, adt:APT56_05315, nsi:A6J88_08850, lmir:NCTC12852_00094, mchi:AN480_12895, lmir:NCTC12852_00029, lmir:NCTC12852_00211, lmir:NCTC12852_01215, ccn:H924_05950, egm:AYC65_00615, bmk:DM80_3387, lab:LA76x_1081, smt:Smal_2740, lmir:NCTC12852_02486, lmir:NCTC12852_02304